Abscisic acid homeostasis

Organism: Eragrostis curvula
Source: Plant Reactome R-ECU-9608520; GO: abscisic acid homeostasis (GO:1902265)

Inferred computationally, by protein orthology, from the curated rice pathway; names of forms and residue numbers follow that pathway's proteins.

Part of: Hormone signaling, transport, and metabolism
Child pathways:
- Abscisic acid biosynthesis

Members (sub-pathways included) (12): EJB05_00303, EJB05_03895, EJB05_04108, EJB05_04127, EJB05_04128, EJB05_04129, EJB05_04130, EJB05_04131, EJB05_13038, EJB05_13080, EJB05_13088, EJB05_13089